L-threonine biosynthesis in Microvirga aerophila

Class: Amino-acid biosynthesis. Proteins placed by automatic annotation (unreviewed entries).

Sub-pathway: L-threonine from L-aspartate
Step 1 of 5: aspartate kinase (EC 2.7.2.4). Genes: lysC (MAE02_04100, A0A512BL70)
  L-aspartate + ATP = 4-phospho-L-aspartate + ADP [RHEA:23776]
Step 2 of 5: aspartate-semialdehyde dehydrogenase (EC 1.2.1.11). Genes: asd (MAE02_42120, A0A512BX41)
  L-aspartate 4-semialdehyde + phosphate + NADP(+) = 4-phospho-L-aspartate + NADPH + H(+) [RHEA:24284]
Step 4 of 5: homoserine kinase (EC 2.7.1.39). Genes: thrB (MAE02_07500, A0A512BM69)
  L-homoserine + ATP = O-phospho-L-homoserine + ADP + H(+) [RHEA:13985]
Step 5 of 5: threonine synthase (EC 4.2.3.1). Genes: thrC (MAE02_07570, A0A512BM77)
  O-phospho-L-homoserine + H2O = L-threonine + phosphate [RHEA:10840]

Not placed at a step:
Other members. Genes: hom (MAE02_06970, A0A512BM09)
